Sulfur relay system - Lentilactobacillus hilgardii
KEGG pathway lhil04122
Organism: Lentilactobacillus hilgardii (Prokaryotes > Bacteria > Bacilli > Lentilactobacillus)
Genes are placed on KEGG's reference pathway by orthology. The organism may not use every step.
Class: Genetic Information Processing > Folding, sorting and degradation

Ubiquitin and ubiquitin-like proteins (Ubls) are signalling messengers that control many cellular functions, such as cell proliferation, apoptosis, and DNA repair. It is suggested that Ub-protein modification evolved from prokaryotic sulfurtransfer systems. Molybdenum cofactor (Moco) and thiamin are sulfur-containing cofactors whose biosynthesis includes a key sulfur transfer step that uses unique sulfur carrier proteins, MoaD and ThiS. Ubiquitin, MoaD, and ThiS are all structurally related proteins whose C-termini are activated through adenylation by homologous E1-like enzymes. s2T biosynthesis may share similar chemistry with Moco and thiamin synthesis. In Saccharomyces cerevisiae, Urm1 and Uba4 function as part of a ubl protein conjugation system, though they have sequence homology to bacterial sulfur-transfer enzymes and the ability to function in sulfur transfer.

Interactions and regulation (reference wiring, genes placed by orthology)
- iscS_2/iscS_1 activates thiI.
- thiI binds G8J22_02530 [thiF].
- G8J22_02529 [thiS] activates G8J22_02530 [thiF].

Genes
- iscS_2 (G8J22_01180): Cysteine desulfurase IscS [K04487; EC 2.8.1.7]
- iscS_1 (G8J22_00967): Cysteine desulfurase IscS [K04487; EC 2.8.1.7]
- mnmA (G8J22_00981): tRNA-specific 2-thiouridylase MnmA [K00566; EC 2.8.1.13]
- thiI (G8J22_01181): putative tRNA sulfurtransferase [K03151; EC 2.8.1.4]
- G8J22_02529: hypothetical protein [K03154]
- G8J22_02530: hypothetical protein [K03148; EC 2.7.7.73]
